Organism: Giardia lamblia ATCC 50803. Proteins placed by automatic annotation (unreviewed entries).

Other members. Genes: GL50803_005659 (A0A644EZZ4)

Pathway: S-adenosyl-L-methionine biosynthesis (amino-acid biosynthesis) in Giardia lamblia ATCC 50803.
